Cell cycle

Organism: Lolium perenne
Source: Plant Reactome R-LPR-9640670; GO: cell cycle (GO:0007049)

Inferred computationally, by protein orthology, from the curated rice pathway; names of forms and residue numbers follow that pathway's proteins.

Parent pathway: Cellular processes
Sub-pathways:
- Mitosis

Genes (sub-pathways included) (62): KYUSg_chr1.18484, KYUSg_chr1.18630, KYUSg_chr1.2577, KYUSg_chr1.35114, KYUSg_chr2.33452, KYUSg_chr2.35390, KYUSg_chr2.45633, KYUSg_chr2.640, KYUSg_chr2.7997, KYUSg_chr3.11747, KYUSg_chr3.27018, KYUSg_chr3.34340, KYUSg_chr3.39937, KYUSg_chr4.29439, KYUSg_chr4.30381, KYUSg_chr4.33334, KYUSg_chr4.51273, KYUSg_chr5.13302, KYUSg_chr5.26916, KYUSg_chr5.42223, KYUSg_chr5.7086, KYUSg_chr6.2901, KYUSg_chr6.29533, KYUSg_chr6.30226, KYUSg_chr7.18812, KYUSg_chr7.35777, KYUSg_contig_1181.330, KYUSg_contig_1253.75, KYUSg_scaffold_869.2054, LOC127292740, LOC127293876, LOC127294447, LOC127294805, LOC127295321, LOC127296499, LOC127296841, LOC127297007, LOC127299264, LOC127300000, LOC127300091, LOC127300278, LOC127300726, LOC127301241, LOC127301913, LOC127302456, LOC127302710, LOC127302713, LOC127304895, LOC127305152, LOC127316552, LOC127319183, LOC127321173, LOC127323841, LOC127325660, LOC127331506, LOC127336540, LOC127340812, LOC127342732, LOC127343363, LOC127344245, LOC127345166, LOC127345391